A KEGG organism pathway
Organism: Candidatus Methanosuratincola verstraetei (Prokaryotes > Archaea > Thermoproteota > Methanosuratincola)
Genes are placed on KEGG's reference pathway by orthology. The organism may not use every step.
Only part of this genome's gene assignments is listed here.

Reactions:
- 3-Phospho-D-glyceroyl phosphate => D-Glyceraldehyde 3-phosphate. D-Glyceraldehyde 3-phosphate + Orthophosphate + NAD+ <=> 3-Phospho-D-glyceroyl phosphate + NADH + H+ (R01061, EC 1.2.1.59). Catalysed by glyceraldehyde-3-phosphate dehydrogenase (NAD(P)+) (phosphorylating): ACO0C9_06810.
- 3-Phospho-D-glyceroyl phosphate => D-Glyceraldehyde 3-phosphate. D-Glyceraldehyde 3-phosphate + Orthophosphate + NADP+ <=> 3-Phospho-D-glyceroyl phosphate + NADPH + H+ (R01063, EC 1.2.1.59). Catalysed by glyceraldehyde-3-phosphate dehydrogenase (NAD(P)+) (phosphorylating): ACO0C9_06810.
- D-Glyceraldehyde 3-phosphate <=> Glycerone phosphate (R01015, EC 5.3.1.1). Catalysed by triosephosphate isomerase (TIM): tpiA (ACO0C9_07085).
- D-Ribose 5-phosphate <=> D-Ribulose 5-phosphate (R01056, EC 5.3.1.6). Catalysed by ribose 5-phosphate isomerase A: rpiA (ACO0C9_05655).

This pathway is Carbon fixation in photosynthetic organisms - Candidatus Methanosuratincola verstraetei.
KEGG pathway mvj00710
Class: Metabolism > Energy metabolism
